Organism: Leptospira harrisiae. Proteins placed by automatic annotation (unreviewed entries).

Sub-pathway: isopentenyl diphosphate from 1-deoxy-D-xylulose 5-phosphate
Step 1 of 6: 1-deoxy-D-xylulose-5-phosphate reductoisomerase (EC 1.1.1.267). Genes: dxr (CH364_13710, A0A2N0AHQ5)
  2-C-methyl-D-erythritol 4-phosphate + NADP(+) = 1-deoxy-D-xylulose 5-phosphate + NADPH + H(+) [RHEA:13717]
Step 3 of 6: 4-(cytidine 5'-diphospho)-2-C-methyl-D-erythritol kinase (EC 2.7.1.148). Genes: ispE (CH364_00145, A0A2N0AK91)
  4-CDP-2-C-methyl-D-erythritol + ATP = 4-CDP-2-C-methyl-D-erythritol 2-phosphate + ADP + H(+) [RHEA:18437]
Step 4 of 6: 2-C-methyl-D-erythritol 2,4-cyclodiphosphate synthase (EC 4.6.1.12). Genes: ispF (CH364_00560, A0A2N0AKR6)
  4-CDP-2-C-methyl-D-erythritol 2-phosphate = 2-C-methyl-D-erythritol 2,4-cyclic diphosphate + CMP [RHEA:23864]
Step 5 of 6: (E)-4-hydroxy-3-methylbut-2-enyl-diphosphate synthase (flavodoxin) (EC 1.17.7.3); (E)-4-hydroxy-3-methylbut-2-enyl-diphosphate synthase (ferredoxin) (EC 1.17.7.1). Genes: ispG (CH364_05290, A0A2N0AMS3)
  (2E)-4-hydroxy-3-methylbut-2-enyl diphosphate + oxidized [flavodoxin] + H2O + 2 H(+) = 2-C-methyl-D-erythritol 2,4-cyclic diphosphate + reduced [flavodoxin] [RHEA:43604]
  (2E)-4-hydroxy-3-methylbut-2-enyl diphosphate + 2 oxidized [2Fe-2S]-[ferredoxin] + H2O = 2-C-methyl-D-erythritol 2,4-cyclic diphosphate + 2 reduced [2Fe-2S]-[ferredoxin] + H(+) [RHEA:26119]
Step 6 of 6: 4-hydroxy-3-methylbut-2-enyl diphosphate reductase (EC 1.17.7.4). Genes: ispH (CH364_06840, A0A2N0ANK3)
  dimethylallyl diphosphate + 2 oxidized [2Fe-2S]-[ferredoxin] + H2O = (2E)-4-hydroxy-3-methylbut-2-enyl diphosphate + 2 reduced [2Fe-2S]-[ferredoxin] + 2 H(+) [RHEA:24825]
  isopentenyl diphosphate + 2 oxidized [2Fe-2S]-[ferredoxin] + H2O = (2E)-4-hydroxy-3-methylbut-2-enyl diphosphate + 2 reduced [2Fe-2S]-[ferredoxin] + 2 H(+) [RHEA:24488]

Pathway: isopentenyl diphosphate biosynthesis via DXP pathway (isoprenoid biosynthesis) in Leptospira harrisiae.
